XMP biosynthesis via salvage pathway in Desemzia incerta

Class: Purine metabolism. Proteins placed by automatic annotation (unreviewed entries).

Sub-pathway: XMP from xanthine
Step 1 of 1: xanthine phosphoribosyltransferase (EC 2.4.2.22). Genes: xpt (SAMN04488506_0369, A0A1I5V584)
  XMP + diphosphate = xanthine + 5-phospho-alpha-D-ribose 1-diphosphate [RHEA:10800]
